Organism: Secale cereale
Source: MapMan bin assignment (PLAZA 5.0)

Genes assigned to this bin (3):
- GWHGASIY026882
- GWHGASIY032936
- GWHGASIY020271

MapMan bin: Secondary metabolism > terpenoids > mevalonate pathway > 3-hydroxy-3-methylglutaryl-CoA reductase
Identifier: 9.1.1.3
Parent bin: Secondary metabolism > terpenoids > mevalonate pathway
